Organism: Arabidopsis thaliana
Source: MapMan bin assignment (MapMan store resource 532)

Genes assigned to this bin (3):
- AT5G60930 (P-loop containing nucleoside triphosphate hydrolases superfamily protein)
- FRA1 (P-loop containing nucleoside triphosphate hydrolases superfamily protein)
- KICP-02 (ATP binding microtubule motor family protein)

MapMan bin: Cytoskeleton organisation > microtubular network > Kinesin microtubule-based motor protein activities > motor protein (Kinesin-4)
Identifier: 20.1.3.3
Parent bin: Cytoskeleton organisation > microtubular network > Kinesin microtubule-based motor protein activities
